Organism: Orientia chuto str. Dubai. Proteins placed by automatic annotation (unreviewed entries).

Sub-pathway: 7,8-dihydrofolate from 2-amino-4-hydroxy-6-hydroxymethyl-7,8-dihydropteridine diphosphate and 4-aminobenzoate
Step 2 of 2: tetrahydrofolate synthase (EC 6.3.2.17). Genes: folC (OCHUTO_0540, A0A0F3MNU4)
  (6S)-5,6,7,8-tetrahydrofolyl-(gamma-L-Glu)(n) + L-glutamate + ATP = (6S)-5,6,7,8-tetrahydrofolyl-(gamma-L-Glu)(n+1) + ADP + phosphate + H(+) [RHEA:10580]

Pathway: tetrahydrofolate biosynthesis (cofactor biosynthesis) in Orientia chuto str. Dubai.
